A KEGG organism pathway
Organism: Thermobacillus composti (Prokaryotes > Bacteria > Bacilli > Thermobacillus)
Genes are placed on KEGG's reference pathway by orthology. The organism may not use every step.

[Reactions]
* Digalactosylceramide => Galactosylceramide. Digalactosylceramide + H2O <=> Galactosylceramide + D-Galactose (R04019, EC 3.2.1.22). Catalysed by alpha-galactosidase: Theco_0425; alpha-galactosidase: Theco_0500, Theco_1500.
* Glucosylceramide => N-Acylsphingosine. Glucosylceramide + H2O <=> D-Glucose + N-Acylsphingosine (R01498, EC 3.2.1.45). Catalysed by glucosylceramidase: Theco_0462, Theco_0926.
* Lactosylceramide => Glucosylceramide. Lactosylceramide + H2O <=> Glucosylceramide + D-Galactose (R03355, EC 3.2.1.23). Catalysed by beta-galactosidase: Theco_0925, Theco_2389.
* alpha-D-Galactosyl-(1->4)-beta-D-galactosyl-(1->4)-beta-D-glucosyl-(1<->1)-ceramide => Lactosylceramide. alpha-D-Galactosyl-(1->4)-beta-D-galactosyl-(1->4)-beta-D-glucosyl-(1<->1)-ceramide + H2O <=> D-Galactose + Lactosylceramide (R03618, EC 3.2.1.22). Catalysed by alpha-galactosidase: Theco_0425; alpha-galactosidase: Theco_0500, Theco_1500.
* D-Glucosylsphingosine => Sphingosine. D-Glucosylsphingosine + H2O <=> D-Glucose + Sphingosine (R13178, EC 3.2.1.45). Catalysed by glucosylceramidase: Theco_0462, Theco_0926.

Name of this pathway: Sphingolipid metabolism - Thermobacillus composti
KEGG pathway tco00600
Class: Metabolism > Lipid metabolism
